Organism: Hordeum vulgare
Source: MapMan bin assignment (PLAZA 5.0)

Genes assigned to this bin (6):
Horvu_MOREX_1H01G360300, Horvu_MOREX_2H01G688600, Horvu_MOREX_3H01G250000, Horvu_MOREX_4H01G257800, Horvu_MOREX_5H01G475700, Horvu_MOREX_7H01G159300

MapMan bin: Protein modification > glycosylation > O-linked glycosylation > hydroxyproline O-linked glycosylation > hydroxyproline-O-arabinosyltransferase (HPAT)
Identifier: 18.1.2.1.1
Parent bin: Protein modification > glycosylation > O-linked glycosylation > hydroxyproline O-linked glycosylation
